Fatty acid oxidation in Kallipyga gabonensis DSM 100575
Subsystem of AGORA2 Kallipyga gabonensis DSM 100575, a genome-scale metabolic model of Kallipyga gabonensis DSM 100575, version 2.01. It holds 6 reactions and 1 gene.
Reactions are grouped by the subsystem they have in other AGORA2 strains.

1. acetyl-CoA C-acyltransferase (butanoyl-CoA) (r), EC 2.3.1.16
   Acetyl-CoA + Butanoyl-CoA ⇌ 3-Oxohexanoyl-CoA + CoA  (cytoplasm)
   Genes: BN2373_RS00970 or BN2373_RS00970

2. acetyl-CoA C-acyltransferase (hexanoyl-CoA) (r), EC 2.3.1.16
   Acetyl-CoA + Hexanoyl-CoA (n-C6:0CoA) ⇌ 3-Oxooctanoyl-CoA + CoA  (cytoplasm)
   Genes: BN2373_RS00970

3. acetyl-CoA C-acyltransferase (octanoyl-CoA) (r), EC 2.3.1.16
   Acetyl-CoA + Octanoyl-CoA (n-C8:0CoA) ⇌ 3-Oxodecanoyl-CoA + CoA  (cytoplasm)
   Genes: BN2373_RS00970 or BN2373_RS00970

4. acetyl-CoA C-acyltransferase (decanoyl-CoA) (r), EC 2.3.1.16
   Acetyl-CoA + Decanoyl-CoA (n-C10:0CoA) ⇌ 3-Oxododecanoyl-CoA + CoA  (cytoplasm)
   Genes: BN2373_RS00970 or BN2373_RS00970

5. acetyl-CoA C-acyltransferase (dodecanoyl-CoA) (r), EC 2.3.1.16
   Acetyl-CoA + Dodecanoyl-CoA (n-C12:0CoA) ⇌ 3-Oxotetradecanoyl-CoA + CoA  (cytoplasm)
   Genes: BN2373_RS00970 or BN2373_RS00970

6. acetyl-CoA C-acyltransferase (tetradecanoyl-CoA) (r), EC 2.3.1.16
   Acetyl-CoA + Tetradecanoyl-CoA (n-C14:0CoA) ⇌ 3-oxopalmitoyl-CoA(4-) + CoA  (cytoplasm)
   Genes: BN2373_RS00970